Organism: Fusarium austroafricanum. Proteins placed by automatic annotation (unreviewed entries).

Sub-pathway: (S)-malate from isocitrate
Step 2 of 2: malate synthase (EC 2.3.3.9). Genes: F53441_7387 (A0A8H4KFQ5)
  glyoxylate + acetyl-CoA + H2O = (S)-malate + CoA + H(+) [RHEA:18181]

Pathway: glyoxylate cycle (carbohydrate metabolism) in Fusarium austroafricanum.
